Ribosome 30S subunit in Enterococcus faecalis V583

Genome GCF_000007785.1 (Bacilli); 21 of 21 orthologous groups present.

- RpsA, Ribosomal protein S1 (COG0539): EF_RS07465 (WP_002360341.1, 403 aa)
- RpsB, Ribosomal protein S2 (COG0052): EF_RS11405 (WP_002356759.1, 261 aa)
- RpsC, Ribosomal protein S3 (COG0092): EF_RS00960 (WP_002356207.1, 218 aa)
- RpsD, Ribosomal protein S4 or related protein (COG0522): EF_RS14550 (WP_002365342.1, 203 aa)
- RpsE, Ribosomal protein S5 (COG0098): EF_RS01015 (WP_002356219.1, 166 aa)
- RpsF, Ribosomal protein S6 (COG0360): EF_RS00035 (WP_002356019.1, 100 aa)
- RpsG, Ribosomal protein S7 (COG0049): EF_RS00900 (WP_002356191.1, 156 aa)
- RpsH, Ribosomal protein S8 (COG0096): EF_RS01000 (WP_002356215.1, 132 aa)
- RpsI, Ribosomal protein S9 (COG0103): EF_RS15280 (WP_002354786.1, 130 aa)
- RpsJ, Ribosomal protein S10 (COG0051): EF_RS00925 (WP_002389727.1, 102 aa)
- RpsK, Ribosomal protein S11 (COG0100): EF_RS01055 (WP_002356226.1, 129 aa)
- RpsL, Ribosomal protein S12 (COG0048): EF_RS00895 (WP_002356190.1, 137 aa)
- RpsM, Ribosomal protein S13 (COG0099): EF_RS01050 (WP_002356225.1, 121 aa)
- RpsN, Ribosomal protein S14 (COG0199): EF_RS00995 (WP_002356214.1, 61 aa), EF_RS02845 (WP_002297316.1, 89 aa), EF_RS15145 (WP_002354822.1, 89 aa)
- RpsO, Ribosomal protein S15P/S13E (COG0184): EF_RS14525 (WP_002354983.1, 89 aa)
- RpsP, Ribosomal protein S16 (COG0228): EF_RS08150 (WP_002357434.1, 91 aa)
- RpsQ, Ribosomal protein S17 (COG0186): EF_RS00975 (WP_002359348.1, 88 aa)
- RpsR, Ribosomal protein S18 (COG0238): EF_RS00045 (WP_002356021.1, 79 aa)
- RpsS, Ribosomal protein S19 (COG0185): EF_RS00950 (WP_002356205.1, 92 aa)
- RpsT, Ribosomal protein S20 (COG0268): EF_RS11610 (WP_002356703.1, 83 aa)
- RpsU, Ribosomal protein S21 (COG0828): EF_RS11480 (WP_002356740.1, 58 aa)
